# Protein modification > phosphorylation > CAMK protein kinase superfamily > SNF1-related SnRK1 kinase complex > regulatory subunit betagamma

Organism: Musa acuminata
Source: MapMan bin assignment (PLAZA 5.0)

Genes assigned to this bin (5):
Ma05_g17950, Ma11_g18840, Ma03_g25190, Ma02_g03560, Ma08_g06570

Identifier: 18.4.5.1.4
Parent bin: Protein modification > phosphorylation > CAMK protein kinase superfamily > SNF1-related SnRK1 kinase complex
